Vitamin B6 metabolism - Pseudomonas quebecensis
KEGG pathway pqe00750
Organism: Pseudomonas quebecensis (Prokaryotes > Bacteria > other Gammaproteobacteria > Pseudomonas)
Projected from a reference pathway through KEGG orthologs, so not all of it need apply to this organism.
Only part of this genome's gene assignments is listed here.
Class: Metabolism > Metabolism of cofactors and vitamins

Pyridoxal phosphate biosynthesis, erythrose-4P => pyridoxal-P (module M00124, complete in this genome):
1. D-Erythrose 4-phosphate <=> 4-Phospho-D-erythronate. D-Erythrose 4-phosphate + NAD+ + H2O <=> 4-Phospho-D-erythronate + NADH + H+ (R01825, EC 1.2.1.72). Catalysed by D-erythrose 4-phosphate dehydrogenase: epd (OSC50_00735).
2. 4-Phospho-D-erythronate <=> 2-Oxo-3-hydroxy-4-phosphobutanoate. 4-Phospho-D-erythronate + NAD+ <=> 2-Oxo-3-hydroxy-4-phosphobutanoate + NADH + H+ (R04210, EC 1.1.1.290). Catalysed by erythronate-4-phosphate dehydrogenase: pdxB (OSC50_16845).
3. 2-Oxo-3-hydroxy-4-phosphobutanoate <=> O-Phospho-4-hydroxy-L-threonine. O-Phospho-4-hydroxy-L-threonine + 2-Oxoglutarate <=> 2-Oxo-3-hydroxy-4-phosphobutanoate + L-Glutamate (R05085, EC 2.6.1.52). Catalysed by phosphoserine aminotransferase: serC (OSC50_16450).
4. O-Phospho-4-hydroxy-L-threonine => 2-Amino-3-oxo-4-phosphonooxybutyrate. O-Phospho-4-hydroxy-L-threonine + NAD+ <=> 2-Amino-3-oxo-4-phosphonooxybutyrate + NADH + H+ (R05681, EC 1.1.1.262). Catalysed by 4-hydroxythreonine-4-phosphate dehydrogenase: pdxA (OSC50_01450).
5. 2-Amino-3-oxo-4-phosphonooxybutyrate => 3-Amino-2-oxopropyl phosphate. 2-Amino-3-oxo-4-phosphonooxybutyrate <=> 3-Amino-2-oxopropyl phosphate + CO2 (R07406, EC 1.1.1.262). Catalysed by 4-hydroxythreonine-4-phosphate dehydrogenase: pdxA.
6. 3-Amino-2-oxopropyl phosphate => Pyridoxine phosphate. 3-Amino-2-oxopropyl phosphate + 1-Deoxy-D-xylulose 5-phosphate <=> Pyridoxine phosphate + Orthophosphate + 2 H2O (R05838, EC 2.6.99.2). Catalysed by pyridoxine 5-phosphate synthase: pdxJ (OSC50_19015).
7. Pyridoxine phosphate => Pyridoxal phosphate. Pyridoxine phosphate + Oxygen <=> Hydrogen peroxide + Pyridoxal phosphate (R00278, EC 1.4.3.5). Catalysed by pyridoxamine 5'-phosphate oxidase: pdxH (OSC50_17785).

Further reactions:
- O-Phospho-4-hydroxy-L-threonine => 4-Hydroxy-L-threonine. O-Phospho-4-hydroxy-L-threonine + H2O <=> 4-Hydroxy-L-threonine + Orthophosphate (R05086, EC 4.2.3.1). Catalysed by threonine synthase: thrC (OSC50_04010).
- Pyridoxal => Pyridoxal phosphate. ATP + Pyridoxal <=> ADP + Pyridoxal phosphate (R00174, EC 2.7.1.35). Catalysed by pyridoxine kinase: pdxY (OSC50_24870).
- Pyridoxine <=> Pyridoxal. Pyridoxine + Oxygen <=> Pyridoxal + Hydrogen peroxide (R01711, EC 1.4.3.5). Catalysed by pyridoxamine 5'-phosphate oxidase: pdxH.
- Pyridoxine => Pyridoxine phosphate. ATP + Pyridoxine <=> ADP + Pyridoxine phosphate (R01909, EC 2.7.1.35). Catalysed by pyridoxine kinase: pdxY.
- Pyridoxamine phosphate => Pyridoxal phosphate. Pyridoxamine phosphate + H2O + Oxygen <=> Pyridoxal phosphate + Ammonia + Hydrogen peroxide (R00277, EC 1.4.3.5). Catalysed by pyridoxamine 5'-phosphate oxidase: pdxH.
- Pyridoxamine <=> Pyridoxal. Pyridoxamine + H2O + Oxygen <=> Pyridoxal + Ammonia + Hydrogen peroxide (R01710, EC 1.4.3.5). Catalysed by pyridoxamine 5'-phosphate oxidase: pdxH.
- Pyridoxamine => Pyridoxamine phosphate. ATP + Pyridoxamine <=> ADP + Pyridoxamine phosphate (R02493, EC 2.7.1.35). Catalysed by pyridoxine kinase: pdxY.

Modules complete in this genome:
- Pyridoxal phosphate biosynthesis, erythrose-4P => pyridoxal-P (M00124)
